Organism: Solanum tuberosum
Source: MapMan bin assignment (Mercator4 v7, UniTato)

Subgroup 1 (2):
Soltu.DM.02G017950, Soltu.DM.09G000450

1 (3):
Soltu.DM.04G021230, Soltu.DM.06G029010, Soltu.DM.10G030100

Subgroup 3 (1):
Soltu.DM.07G000520

4 (2):
Soltu.DM.02G014290, Soltu.DM.04G016640

MapMan bin: 14 > 3 > 2
Identifier: 14.3.2
Parent bin: RNA biosynthesis > RNA polymerase II-dependent transcription
Child terms with annotated genes: 14 > 3 > 2 > 2 (2); 14 > 3 > 2 > 1 (3); 14 > 3 > 2 > 3 (1); 14 > 3 > 2 > 4 (2)
